Organism: Oryza sativa ssp. japonica
Source: MapMan bin assignment (PLAZA 5.0)

Genes assigned to this bin (1):
- LOC4350918 (DNA-directed RNA polymerase I subunit rpa49)

MapMan bin: RNA biosynthesis > RNA polymerase I-dependent transcription > TFIf basal transcription factor heterodimer > large subunit
Identifier: 15.2.5.2
Parent bin: RNA biosynthesis > RNA polymerase I-dependent transcription > TFIf basal transcription factor heterodimer
